Pseudomonas cerasi

Carbohydrate-active enzymes of this genome, by CAZy family (locus or protein name [GenBank protein]).
Taxonomy ID: 1583341
Lineage: cellular organisms; Bacteria; Pseudomonadati; Pseudomonadota; Gammaproteobacteria; Pseudomonadales; Pseudomonadaceae; Pseudomonas
Glycoside Hydrolases (GH) in 48 proteins; GlycosylTransferases (GT) in 46 proteins; Polysaccharide Lyases (PL) in 7 proteins; Carbohydrate Esterases (CE) in 2 proteins; Auxiliary Activitys (AA) in 1 proteins; Carbohydrate-Binding Modules (CBM) in 8 proteins

GH3
  PCPL58_2158 (fragment) [CZT28614.1]
  PCPL58_3542 [CZT29998.1]
  PCPL58_2306 [CZT28762.1]
  PCPL58_2019 (NagZ) [CZT28475.1]
  PCPL58_3983 (BglX) [CZT30439.1]
  PCPL58_2159 (fragment) [CZT28615.1]
GH5
  PCPL58_0551 [CZT27007.1]
  PCPL58_3692 [CZT30148.1]
GH10
  PCPL58_4497 [CZT30953.1]
GH13
  PCPL58_2348 [CZT28804.1]
  PCPL58_2730 [CZT29186.1]
  PCPL58_2493 [CZT28949.1]
  PCPL58_2731 (GlgE) [CZT29187.1]
GH15
  PCPL58_2941 [CZT29397.1]
  PCPL58_2357 [CZT28813.1]
GH17+GT2
  PCPL58_1307 [CZT27763.1]
GH18+CBM12
  PCPL58_0389 [CZT26845.1]
GH19
  PCPL58_0569 [CZT27025.1]
  PCPL58_3362 [CZT29818.1]
GH23
  PCPL58_3171 [CZT29627.1]
  PCPL58_2006 [CZT28462.1]
  PCPL58_1244 (MltF) [CZT27700.1]
  PCPL58_1165 [CZT27621.1]
GH23+CBM50+CBM50+CBM50
  PCPL58_3564 [CZT30020.1]
GH25
  PCPL58_p2005 [CZT26022.1]
GH28
  PCPL58_p5078 (PglA) [CZT26431.1]
GH32
  PCPL58_0675 (SacA) [CZT27131.1]
GH33
  PCPL58_1787 [CZT28243.1]
  PCPL58_1777 [CZT28233.1]
GH39
  PCPL58_1995 [CZT28451.1]
GH68
  PCPL58_p2003 (LsC) [CZT26020.1]
  PCPL58_3128 (LsC) [CZT29584.1]
GH73
  PCPL58_1825 (FlgJ) [CZT28281.1]
GH77
  PCPL58_2349 [CZT28805.1]
GH102
  PCPL58_0822 [CZT27278.1]
GH103
  PCPL58_4358 (Hopaj2) [CZT30814.1]
  PCPL58_4364 (MltB) [CZT30820.1]
GH128
  PCPL58_2309 [CZT28765.1]
GH186
  PCPL58_5164 (OpgD) [CZT31620.1]
  PCPL58_4857 (OpgG) [CZT31313.1]
GHnc
  PCPL58_p3036 [CZT26130.1]
  PCPL58_p3111 [CZT26205.1]
  PCPL58_p4057 [CZT26318.1]
  PCPL58_1509 [CZT27965.1]
  PCPL58_4363 (RlpA) [CZT30819.1]
GT2
  PCPL58_5187 [CZT31643.1]
  PCPL58_2557 (ArnC) [CZT29013.1]
  PCPL58_1034 (Alg8) [CZT27490.1]
  PCPL58_1114 [CZT27570.1]
  PCPL58_4856 (OpgH) [CZT31312.1]
  PCPL58_1829 [CZT28285.1]
  PCPL58_3094 (RfbN) [CZT29550.1]
  PCPL58_0859 [CZT27315.1]
  PCPL58_0867 [CZT27323.1]
  PCPL58_2078 [CZT28534.1]
  PCPL58_0866 [CZT27322.1]
  PCPL58_4803 [CZT31259.1]
  PCPL58_2082 [CZT28538.1]
GT2+GT2
  PCPL58_1828 [CZT28284.1]
GT4
  PCPL58_0981 [CZT27437.1]
  PCPL58_4714 (RfaG) [CZT31170.1]
  PCPL58_1993 [CZT28449.1]
  PCPL58_2076 [CZT28532.1]
  PCPL58_2075 [CZT28531.1]
  PCPL58_0851 [CZT27307.1]
  PCPL58_0873 [CZT27329.1]
  PCPL58_2077 [CZT28533.1]
  PCPL58_4707 [CZT31163.1]
  PCPL58_1994 [CZT28450.1]
  PCPL58_1996 [CZT28452.1]
GT4+GT4
  PCPL58_0857 [CZT27313.1]
GT5
  PCPL58_2351 (GlgA) [CZT28807.1]
GT9
  PCPL58_4716 (RfaF) [CZT31172.1]
  PCPL58_4715 (RfaC) [CZT31171.1]
GT19
  PCPL58_1331 (LpxB) [CZT27787.1]
GT28
  PCPL58_4093 (MurG) [CZT30549.1]
GT30
  PCPL58_4694 (WaaA) [CZT31150.1]
GT35
  PCPL58_4860 (GlgP) [CZT31316.1]
GT51
  PCPL58_0419 (MtgA) [CZT26875.1]
  PCPL58_4832 (MrcA) [CZT31288.1]
  PCPL58_4388 (PbpC) [CZT30844.1]
  PCPL58_0777 (MrcB) [CZT27233.1]
GT73
  PCPL58_2722 [CZT29178.1]
GT83
  PCPL58_2554 (ArnT) [CZT29010.1]
GT104
  PCPL58_1659 [CZT28115.1]
GT119
  PCPL58_4094 (FtsW) [CZT30550.1]
  PCPL58_4365 (MrdB) [CZT30821.1]
GTnc
  PCPL58_1800 [CZT28256.1]
  PCPL58_2342 [CZT28798.1]
  PCPL58_2779 [CZT29235.1]
PL1
  PCPL58_3975 [CZT30431.1]
  PCPL58_3816 (Hopal1) [CZT30272.1]
PL3
  PCPL58_1159 [CZT27615.1]
PL5
  PCPL58_1028 (AlgL) [CZT27484.1]
PL7
  PCPL58_1923 [CZT28379.1]
  PCPL58_4728 [CZT31184.1]
PL9
  PCPL58_0788 [CZT27244.1]
CE4
  PCPL58_3512 (Cda1) [CZT29968.1]
CE11
  PCPL58_4087 (LpxC) [CZT30543.1]
AA10
  PCPL58_2468 [CZT28924.1]
CBM48+GH13
  PCPL58_2729 (GlgB) [CZT29185.1]
  PCPL58_2346 (GlgX) [CZT28802.1]
  PCPL58_2350 [CZT28806.1]
CBM50
  PCPL58_1348 [CZT27804.1]
  PCPL58_0033 [CZT26489.1]
  PCPL58_4667 [CZT31123.1]